Pathway: Sulfur relay system - Mycobacterium tuberculosis H37Rv
KEGG pathway mtu04122
Organism: Mycobacterium tuberculosis H37Rv (Prokaryotes > Bacteria > Actinomycetota > Mycobacterium)
Projected from a reference pathway through KEGG orthologs, so not all of it need apply to this organism.
Class: Genetic Information Processing > Folding, sorting and degradation

Ubiquitin and ubiquitin-like proteins (Ubls) are signalling messengers that control many cellular functions, such as cell proliferation, apoptosis, and DNA repair. It is suggested that Ub-protein modification evolved from prokaryotic sulfurtransfer systems. Molybdenum cofactor (Moco) and thiamin are sulfur-containing cofactors whose biosynthesis includes a key sulfur transfer step that uses unique sulfur carrier proteins, MoaD and ThiS. Ubiquitin, MoaD, and ThiS are all structurally related proteins whose C-termini are activated through adenylation by homologous E1-like enzymes. s2T biosynthesis may share similar chemistry with Moco and thiamin synthesis. In Saccharomyces cerevisiae, Urm1 and Uba4 function as part of a ubl protein conjugation system, though they have sequence homology to bacterial sulfur-transfer enzymes and the ability to function in sulfur transfer.

## Interactions and regulation (reference wiring, genes placed by orthology)
* iscS activates cysA2 group (cysA2, sseB, cysA3, sseA).
* moaD1 group (moaD1, cysO, moaD2, moaX) binds moeB1/moeB2.
* moaD1 group activates moaE1/moaE2/moaX.
* iscS activates moeB1/moeB2.

## Genes
* iscS (Rv3025c): cysteine desulfurase [K04487; EC 2.8.1.7]
* cysA2 (Rv0815c): thiosulfate sulfurtransferase CysA [K01011; EC 2.8.1.1, 2.8.1.2]
* sseB (Rv2291): thiosulfate sulfurtransferase SseB [K01011; EC 2.8.1.1, 2.8.1.2]
* cysA3 (Rv3117): thiosulfate sulfurtransferase [K01011; EC 2.8.1.1, 2.8.1.2]
* sseA (Rv3283): thiosulfate sulfurtransferase SseA [K01011; EC 2.8.1.1, 2.8.1.2]
* trmU (Rv3024c): tRNA-specific 2-thiouridylase [K00566; EC 2.8.1.13]
* moaE1 (Rv3119): molybdopterin synthase catalytic subunit 1 [K03635; EC 2.8.1.12]
* moaE2 (Rv0866): molybdopterin synthase catalytic subunit 2 [K03635; EC 2.8.1.12]
* moaA1 (Rv3109): cyclic pyranopterin monophosphate synthase [K03639; EC 4.1.99.22]
* moaA2 (Rv0869c): molybdenum cofactor biosynthesis protein MoaA [K03639; EC 4.1.99.22]
* moaD1 (Rv3112): molybdenum cofactor biosynthesis protein MoaD [K03636]
* cysO (Rv1335): sulfur carrier protein CysO [K03636]
* moaD2 (Rv0868c): cyclic pyranopterin monophosphate synthase [K03636]
* moaX (Rv3323c): MoaD-MoaE fusion protein MoaX [K21142; EC 2.8.1.12]
* moeB1 (Rv3206c): adenylyltransferase/sulfurtransferase MoeZ [K21147; EC 2.7.7.80, 2.7.7.-, 2.8.1.11, 2.8.1.-]
* moeB2 (Rv3116): molybdenum cofactor biosynthesis protein MoeB [K21147; EC 2.7.7.80, 2.7.7.-, 2.8.1.11, 2.8.1.-]
* moaC1 (Rv3111): cyclic pyranopterin monophosphate synthase accessory protein [K03637; EC 4.6.1.17]
* moaC2 (Rv0864): cyclic pyranopterin monophosphate synthase accessory protein [K03637; EC 4.6.1.17]
* moaC3 (Rv3324c): cyclic pyranopterin monophosphate synthase accessory protein [K03637; EC 4.6.1.17]
* thiS (Rv0416): sulfur carrier protein ThiS [K03154]
* cysM (Rv1336): O-phosphoserine sulfhydrylase [K21148; EC 2.5.1.113]
* mec (Rv1334): [CysO]-cysteine peptidase [K21140; EC 3.13.1.6]
